Glutathione metabolism in Ketobacter alkanivorans

Class: Sulfur metabolism. Proteins placed by automatic annotation (unreviewed entries).

Member: glutathione gamma-glutamate hydrolase (EC 3.4.19.13); gamma-glutamyltransferase (EC 2.3.2.2). Genes: ggt (Kalk_10140, A0A2K9LMP9)
  an S-substituted glutathione + H2O = an S-substituted L-cysteinylglycine + L-glutamate [RHEA:59468]
  glutathione + H2O = L-cysteinylglycine + L-glutamate [RHEA:28807]
  an N-terminal (5-L-glutamyl)-[peptide] + an alpha-amino acid = 5-L-glutamyl amino acid + an N-terminal L-alpha-aminoacyl-[peptide] [RHEA:23904]
